# RNA biosynthesis > DNA-dependent RNA polymerase (Pol) complexes > Pol I-V shared regulatory components > subunit 4

Organism: Phyllostachys edulis
Source: MapMan bin assignment (PLAZA 5.0)

Genes assigned to this bin (3):
- PH02Gene05645
- PH02Gene16429
- PH02Gene08157

Identifier: 15.1.6.2
Parent bin: RNA biosynthesis > DNA-dependent RNA polymerase (Pol) complexes > Pol I-V shared regulatory components
